Clusters of the STRING functional association network
Organism: Triticum urartu

Leucine rich repeat N-terminal domain, and Malectin domain: TRIUR3_03793, TRIUR3_26326, TRIUR3_19691, TRIUR3_24310, TRIUR3_26231, TRIUR3_18418, TRIUR3_21728, TRIUR3_31066, TRIUR3_09612, TRIUR3_33765, TRIUR3_28014, TRIUR3_17726, TRIUR3_25494, TRIUR3_29720, T1L7H9_TRIUA, T1L826_TRIUA, T1L827_TRIUA, T1L830_TRIUA, T1L8Q6_TRIUA, T1LCJ4_TRIUA, T1LG90_TRIUA, T1LGW7_TRIUA, T1LK00_TRIUA, T1LMQ0_TRIUA, T1LQV2_TRIUA, T1LUY3_TRIUA, T1LV43_TRIUA, T1LXP8_TRIUA, T1LZS6_TRIUA, T1M172_TRIUA, T1M4M5_TRIUA, T1M4U7_TRIUA, T1M5B0_TRIUA, T1M688_TRIUA, T1MAK8_TRIUA, T1MCZ9_TRIUA, T1ME09_TRIUA, T1ME10_TRIUA, T1ME72_TRIUA, T1MKV1_TRIUA, T1MNX1_TRIUA, T1MQ41_TRIUA, T1MS30_TRIUA, T1MUF3_TRIUA, T1N0G8_TRIUA, T1N0V3_TRIUA, T1N2W1_TRIUA, T1N4D8_TRIUA, T1N5Y5_TRIUA, T1N5Y6_TRIUA, T1NA03_TRIUA, T1NAI6_TRIUA, T1NE11_TRIUA, T1NFX3_TRIUA, T1NL62_TRIUA, T1NLD9_TRIUA, T1NWS7_TRIUA
Mixed, incl. TFIIIC subunit triple barrel domain, and FCS-Like Zinc finger 1/2/3: TRIUR3_07230, TRIUR3_15594, TRIUR3_11425, TRIUR3_12742, TRIUR3_17761, TRIUR3_11857
Leucine rich repeat N-terminal domain, and Malectin domain: TRIUR3_03793, TRIUR3_26326, TRIUR3_19691, TRIUR3_24310, TRIUR3_26231, TRIUR3_18418, TRIUR3_21728, TRIUR3_31066, TRIUR3_09612, TRIUR3_33765, TRIUR3_28014, TRIUR3_17726, TRIUR3_25494, TRIUR3_29720, T1L7H9_TRIUA, T1L826_TRIUA, T1L827_TRIUA, T1L830_TRIUA, T1L8Q6_TRIUA, T1LCJ4_TRIUA, T1LG90_TRIUA, T1LGW7_TRIUA, T1LK00_TRIUA, T1LUY3_TRIUA, T1LV43_TRIUA, T1LXP8_TRIUA, T1LZS6_TRIUA, T1M172_TRIUA, T1M4M5_TRIUA, T1M4U7_TRIUA, T1M688_TRIUA, T1MAK8_TRIUA, T1MCZ9_TRIUA, T1ME09_TRIUA, T1ME10_TRIUA, T1ME72_TRIUA, T1MKV1_TRIUA, T1MQ41_TRIUA, T1MS30_TRIUA, T1MUF3_TRIUA, T1N0G8_TRIUA, T1N0V3_TRIUA, T1N2W1_TRIUA, T1N4D8_TRIUA, T1N5Y5_TRIUA, T1N5Y6_TRIUA, T1NA03_TRIUA, T1NAI6_TRIUA, T1NE11_TRIUA, T1NL62_TRIUA, T1NLD9_TRIUA, T1NWS7_TRIUA
Mixed, incl. Myb/SANT-like DNA-binding domain 4, and Putative nucleotide-diphospho-sugar transferase At1g28695/At4g15970-like: TRIUR3_11392, TRIUR3_06431, TRIUR3_27561, TRIUR3_22403, TRIUR3_17308, TRIUR3_33328, T1LLK0_TRIUA
Mixed, incl. Transmembrane receptor protein tyrosine kinase activity, and Leucine rich repeat: TRIUR3_03793, TRIUR3_26326, TRIUR3_19691, TRIUR3_24310, TRIUR3_26231, TRIUR3_18418, TRIUR3_21728, TRIUR3_31066, TRIUR3_09612, TRIUR3_33765, TRIUR3_28014, TRIUR3_17726, TRIUR3_25494, TRIUR3_29720, T1L7H9_TRIUA, T1L826_TRIUA, T1L827_TRIUA, T1L830_TRIUA, T1L8Q6_TRIUA, T1LCJ4_TRIUA, T1LG90_TRIUA, T1LGW7_TRIUA, T1LK00_TRIUA, T1LUY3_TRIUA, T1LV43_TRIUA, T1LXP8_TRIUA, T1LZS6_TRIUA, T1M172_TRIUA, T1M4M5_TRIUA, T1M4U7_TRIUA, T1M688_TRIUA, T1ME09_TRIUA, T1ME10_TRIUA, T1ME72_TRIUA, T1MKV1_TRIUA, T1MS30_TRIUA, T1MUF3_TRIUA, T1N0G8_TRIUA, T1N0V3_TRIUA, T1N4D8_TRIUA, T1N5Y5_TRIUA, T1N5Y6_TRIUA, T1NA03_TRIUA, T1NAI6_TRIUA, T1NE11_TRIUA, T1NLD9_TRIUA
Mostly uncharacterized, incl. Transcription factor RADIALIS-like, and Nucleoporin p58/p45/NUP49: TRIUR3_05647, TRIUR3_08952, TRIUR3_01275, TRIUR3_13410, TRIUR3_05026, TRIUR3_09952, TRIUR3_01715, TRIUR3_12218, TRIUR3_15590, TRIUR3_31851, TRIUR3_12084, TRIUR3_03641, TRIUR3_05648, TRIUR3_05794, TRIUR3_01714, TRIUR3_15905, TRIUR3_34813, TRIUR3_09420, TRIUR3_06519, TRIUR3_18987, TRIUR3_10857, TRIUR3_17524, TRIUR3_04014, TRIUR3_34650, TRIUR3_11697, TRIUR3_08393, TRIUR3_06631, TRIUR3_06225, TRIUR3_30846, TRIUR3_26439, TRIUR3_19459, TRIUR3_12550, T1M5Q9_TRIUA, T1MFB3_TRIUA, T1NHQ9_TRIUA
Mostly uncharacterized, incl. Plastid division protein PDV1/PDV2, and Protein of unknown function DUF1138: TRIUR3_08952, TRIUR3_13410, TRIUR3_05026, TRIUR3_09952, TRIUR3_15590, TRIUR3_12084, TRIUR3_03641, TRIUR3_05648, TRIUR3_05794, TRIUR3_01714, TRIUR3_34813, TRIUR3_09420, TRIUR3_06519, TRIUR3_10857, TRIUR3_17524, TRIUR3_34650, TRIUR3_06631, TRIUR3_06225, TRIUR3_30846, TRIUR3_19459, TRIUR3_12550, T1M5Q9_TRIUA, T1NHQ9_TRIUA
Mixed, incl. Plastid division protein PDV1/PDV2, and Protein of unknown function DUF1138: TRIUR3_13410, TRIUR3_05026, TRIUR3_09952, TRIUR3_15590, TRIUR3_12084, TRIUR3_03641, TRIUR3_05648, TRIUR3_05794, TRIUR3_01714, TRIUR3_34813, TRIUR3_09420, TRIUR3_06519, TRIUR3_10857, TRIUR3_17524, TRIUR3_34650, TRIUR3_19459, TRIUR3_12550, T1NHQ9_TRIUA
Mixed, incl. Plastid division protein PDV1/PDV2, and Protein of unknown function DUF1138: TRIUR3_13410, TRIUR3_05026, TRIUR3_09952, TRIUR3_15590, TRIUR3_12084, TRIUR3_03641, TRIUR3_05794, TRIUR3_01714, TRIUR3_09420, TRIUR3_17524, TRIUR3_19459
Mixed, incl. Transmembrane receptor protein tyrosine kinase activity, and pH reduction: TRIUR3_03793, TRIUR3_26326, TRIUR3_19691, TRIUR3_24310, TRIUR3_26231, TRIUR3_18418, TRIUR3_31066, TRIUR3_09612, TRIUR3_33765, TRIUR3_28014, TRIUR3_17726, TRIUR3_29720, T1L7H9_TRIUA, T1L826_TRIUA, T1L827_TRIUA, T1L830_TRIUA, T1L8Q6_TRIUA, T1LCJ4_TRIUA, T1LG90_TRIUA, T1LGW7_TRIUA, T1LK00_TRIUA, T1LUY3_TRIUA, T1LV43_TRIUA, T1LXP8_TRIUA, T1LZS6_TRIUA, T1M4M5_TRIUA, T1M4U7_TRIUA, T1M688_TRIUA, T1ME09_TRIUA, T1MKV1_TRIUA, T1MS30_TRIUA, T1MUF3_TRIUA, T1N0G8_TRIUA, T1N0V3_TRIUA, T1N5Y5_TRIUA, T1N5Y6_TRIUA, T1NA03_TRIUA, T1NAI6_TRIUA, T1NE11_TRIUA, T1NLD9_TRIUA
Mixed, incl. Mediator complex, subunit Med19, metazoa, and Protein of unknown function DUF1138: TRIUR3_05026, TRIUR3_15590, TRIUR3_12084, TRIUR3_03641, TRIUR3_05794
Mixed, incl. Sodium ion import across plasma membrane, and Diterpenoid catabolic process: TRIUR3_34813, TRIUR3_06519, TRIUR3_10857, TRIUR3_34650, T1NHQ9_TRIUA
Mixed, incl. Transmembrane receptor protein tyrosine kinase activity, and pH reduction: TRIUR3_03793, TRIUR3_26326, TRIUR3_19691, TRIUR3_24310, TRIUR3_26231, TRIUR3_18418, TRIUR3_09612, TRIUR3_33765, TRIUR3_17726, TRIUR3_29720, T1L7H9_TRIUA, T1L826_TRIUA, T1L8Q6_TRIUA, T1LCJ4_TRIUA, T1LG90_TRIUA, T1LGW7_TRIUA, T1LV43_TRIUA, T1LXP8_TRIUA, T1LZS6_TRIUA, T1M4M5_TRIUA, T1M688_TRIUA, T1MKV1_TRIUA, T1MS30_TRIUA, T1N0G8_TRIUA, T1N0V3_TRIUA, T1N5Y5_TRIUA, T1NA03_TRIUA, T1NAI6_TRIUA, T1NE11_TRIUA, T1NLD9_TRIUA
Mixed, incl. Ribulose bisphosphate carboxylase complex assembly, and Transcription factor RADIALIS-like: TRIUR3_05647, TRIUR3_12218, TRIUR3_08393, TRIUR3_26439, T1MFB3_TRIUA
Mixed, incl. pH reduction, and Transmembrane receptor protein tyrosine kinase activity: TRIUR3_03793, TRIUR3_26326, TRIUR3_24310, TRIUR3_26231, TRIUR3_18418, TRIUR3_33765, TRIUR3_17726, TRIUR3_29720, T1L7H9_TRIUA, T1L826_TRIUA, T1L8Q6_TRIUA, T1LCJ4_TRIUA, T1LGW7_TRIUA, T1LXP8_TRIUA, T1LZS6_TRIUA, T1M4M5_TRIUA, T1M688_TRIUA, T1MKV1_TRIUA, T1MS30_TRIUA, T1N0G8_TRIUA, T1N0V3_TRIUA, T1N5Y5_TRIUA, T1NA03_TRIUA, T1NE11_TRIUA, T1NLD9_TRIUA
Mixed, incl. pH reduction, and Regulation of meristem growth: TRIUR3_24310, TRIUR3_18418, TRIUR3_33765, TRIUR3_17726, TRIUR3_29720, T1L7H9_TRIUA, T1L826_TRIUA, T1L8Q6_TRIUA, T1LXP8_TRIUA, T1LZS6_TRIUA, T1M4M5_TRIUA, T1MKV1_TRIUA, T1MS30_TRIUA, T1N0G8_TRIUA, T1N0V3_TRIUA, T1N5Y5_TRIUA, T1NA03_TRIUA, T1NLD9_TRIUA
Ion channel: TRIUR3_19641, TRIUR3_27467, TRIUR3_34359, TRIUR3_26508, T1NP35_TRIUA
Mixed, incl. Cleavage inducing molecular chaperone, and Ribosomal protein S6, plastid/chloroplast: TRIUR3_33727, TRIUR3_17721, TRIUR3_01527, TRIUR3_11431, TRIUR3_10372
Mixed, incl. Tissue homeostasis, and pH reduction: TRIUR3_33765, TRIUR3_17726, T1L7H9_TRIUA, T1LXP8_TRIUA, T1M4M5_TRIUA, T1MS30_TRIUA, T1N0V3_TRIUA, T1N5Y5_TRIUA, T1NA03_TRIUA, T1NLD9_TRIUA
Large ribosomal RNA subunit accumulation protein YceD, and Protein kinase C conserved region 2 (CalB): TRIUR3_01854, TRIUR3_19679, TRIUR3_11764, T1LP48_TRIUA, T1MGI7_TRIUA
Mediator complex: TRIUR3_21614, TRIUR3_27189, TRIUR3_20736, TRIUR3_27681, MED17, TRIUR3_07553, TRIUR3_29765, TRIUR3_26387, TRIUR3_28510, T1MJY8_TRIUA, T1MQ11_TRIUA
Mixed, incl. Mediator of RNA polymerase II transcription subunit 33A/B, and Regulation of cell wall pectin metabolic process: TRIUR3_21614, TRIUR3_27189, TRIUR3_27681, TRIUR3_07553, TRIUR3_29765, TRIUR3_28510
Mixed, incl. Tissue homeostasis, and Regulation of meristem structural organization: TRIUR3_33765, T1LXP8_TRIUA, T1M4M5_TRIUA, T1N0V3_TRIUA, T1NA03_TRIUA
Mostly uncharacterized, incl. Protein BPS1, chloroplastic, and QWRF family: TRIUR3_14672, TRIUR3_20091, TRIUR3_00087, TRIUR3_00099, TRIUR3_21591, TRIUR3_25995, TRIUR3_05707, TRIUR3_33729, TRIUR3_31206, TRIUR3_18915, TRIUR3_00090, TRIUR3_29113, TRIUR3_07984, TRIUR3_17431, TRIUR3_33305, TRIUR3_30538, TRIUR3_22494, TRIUR3_19127, TRIUR3_23951, TRIUR3_22237, TRIUR3_35012, TRIUR3_06406, TRIUR3_24772, TRIUR3_31046, TRIUR3_11020, TRIUR3_32886, TRIUR3_16331, TRIUR3_08235, TRIUR3_14570, TRIUR3_03903, TRIUR3_27252, TRIUR3_26391, TRIUR3_35042, TRIUR3_26826, TRIUR3_16718, TRIUR3_18647, TRIUR3_03242, TRIUR3_31788, TRIUR3_25887, TRIUR3_23965, TRIUR3_08552, TRIUR3_06848, TRIUR3_21509, TRIUR3_13852, TRIUR3_11976, TRIUR3_25333, TRIUR3_30469, T1L8K0_TRIUA, T1LWU4_TRIUA, T1LXX4_TRIUA, T1MMT2_TRIUA, T1MNE6_TRIUA, T1MPL2_TRIUA, T1MSZ7_TRIUA, T1ND09_TRIUA, T1NGX7_TRIUA, T1NM61_TRIUA, T1NMR0_TRIUA, T1NR34_TRIUA, T1NSD6_TRIUA
Mostly uncharacterized, incl. Protein BPS1, chloroplastic, and Protein WVD2-like 7: TRIUR3_14672, TRIUR3_20091, TRIUR3_00087, TRIUR3_00099, TRIUR3_21591, TRIUR3_25995, TRIUR3_05707, TRIUR3_33729, TRIUR3_31206, TRIUR3_18915, TRIUR3_00090, TRIUR3_29113, TRIUR3_07984, TRIUR3_17431, TRIUR3_33305, TRIUR3_30538, TRIUR3_19127, TRIUR3_23951, TRIUR3_22237, TRIUR3_35012, TRIUR3_24772, TRIUR3_31046, TRIUR3_11020, TRIUR3_16331, TRIUR3_08235, TRIUR3_14570, TRIUR3_27252, TRIUR3_26391, TRIUR3_35042, TRIUR3_26826, TRIUR3_16718, TRIUR3_18647, TRIUR3_03242, TRIUR3_31788, TRIUR3_25887, TRIUR3_23965, TRIUR3_08552, TRIUR3_06848, TRIUR3_21509, TRIUR3_13852, TRIUR3_25333, TRIUR3_30469, T1L8K0_TRIUA, T1LXX4_TRIUA, T1MNE6_TRIUA, T1MSZ7_TRIUA, T1ND09_TRIUA, T1NGX7_TRIUA, T1NM61_TRIUA, T1NMR0_TRIUA
Mostly uncharacterized, incl. Protein BPS1, chloroplastic, and Protein WVD2-like 7: TRIUR3_20091, TRIUR3_00087, TRIUR3_00099, TRIUR3_21591, TRIUR3_25995, TRIUR3_05707, TRIUR3_18915, TRIUR3_00090, TRIUR3_29113, TRIUR3_07984, TRIUR3_17431, TRIUR3_33305, TRIUR3_30538, TRIUR3_19127, TRIUR3_23951, TRIUR3_22237, TRIUR3_31046, TRIUR3_11020, TRIUR3_16331, TRIUR3_08235, TRIUR3_14570, TRIUR3_27252, TRIUR3_26391, TRIUR3_35042, TRIUR3_26826, TRIUR3_16718, TRIUR3_03242, TRIUR3_31788, TRIUR3_25887, TRIUR3_23965, TRIUR3_08552, TRIUR3_21509, TRIUR3_13852, TRIUR3_30469, T1L8K0_TRIUA, T1LXX4_TRIUA, T1MNE6_TRIUA, T1ND09_TRIUA, T1NGX7_TRIUA, T1NM61_TRIUA, T1NMR0_TRIUA
Mostly uncharacterized, incl. Protein BPS1, chloroplastic, and Protein WVD2-like 7: TRIUR3_20091, TRIUR3_00099, TRIUR3_21591, TRIUR3_25995, TRIUR3_05707, TRIUR3_18915, TRIUR3_00090, TRIUR3_29113, TRIUR3_07984, TRIUR3_17431, TRIUR3_30538, TRIUR3_19127, TRIUR3_23951, TRIUR3_22237, TRIUR3_31046, TRIUR3_11020, TRIUR3_16331, TRIUR3_08235, TRIUR3_27252, TRIUR3_26391, TRIUR3_16718, TRIUR3_03242, TRIUR3_31788, TRIUR3_25887, TRIUR3_23965, TRIUR3_08552, TRIUR3_21509, TRIUR3_30469, T1MNE6_TRIUA, T1ND09_TRIUA, T1NM61_TRIUA
Mostly uncharacterized, incl. Protein BPS1, chloroplastic, and Protein of unknown function, DUF573: TRIUR3_00099, TRIUR3_21591, TRIUR3_05707, TRIUR3_17431, TRIUR3_30538, TRIUR3_23951, TRIUR3_22237, TRIUR3_31046, TRIUR3_11020, TRIUR3_16331, TRIUR3_08235, TRIUR3_16718, TRIUR3_03242, TRIUR3_25887, TRIUR3_21509, T1ND09_TRIUA
Mixed, incl. Protein of unknown function, DUF573, and 4Fe-4S ferredoxin-type, iron-sulphur binding domain: TRIUR3_05707, TRIUR3_30538, TRIUR3_23951, TRIUR3_22237, TRIUR3_16331, TRIUR3_08235, T1ND09_TRIUA
Mixed, incl. KIP1-like protein, and Gnk2-homologous domain: TRIUR3_21591, TRIUR3_17431, TRIUR3_31046, TRIUR3_25887, TRIUR3_21509
Mostly uncharacterized, incl. Protein WVD2-like 7, and AT4G37440-like: TRIUR3_20091, TRIUR3_25995, TRIUR3_18915, TRIUR3_00090, TRIUR3_29113, TRIUR3_07984, TRIUR3_19127, TRIUR3_27252, TRIUR3_26391, TRIUR3_31788, TRIUR3_23965, TRIUR3_08552, TRIUR3_30469, T1MNE6_TRIUA, T1NM61_TRIUA
Mixed, incl. Protein WVD2-like 7, and Protein of unknown function DUF688: TRIUR3_25995, TRIUR3_18915, TRIUR3_07984, TRIUR3_19127, TRIUR3_23965, TRIUR3_08552, TRIUR3_30469
Mixed, incl. Protein BPS1, chloroplastic, and Protein SOSEKI: TRIUR3_00087, TRIUR3_33305, TRIUR3_14570, TRIUR3_35042, TRIUR3_26826, TRIUR3_13852, T1L8K0_TRIUA, T1LXX4_TRIUA, T1NGX7_TRIUA, T1NMR0_TRIUA
Mixed, incl. Protein SOSEKI, and DRM complex: TRIUR3_00087, TRIUR3_14570, TRIUR3_35042, TRIUR3_26826, TRIUR3_13852
Mixed, incl. Telomere repeat-binding protein, plant, and QWRF family: TRIUR3_14672, TRIUR3_31206, TRIUR3_35012, TRIUR3_24772, TRIUR3_18647
Mixed, incl. RST domain, and QWRF family: TRIUR3_22494, TRIUR3_06406, TRIUR3_32886, TRIUR3_03903, TRIUR3_11976, T1LWU4_TRIUA, T1MMT2_TRIUA, T1MPL2_TRIUA, T1NR34_TRIUA, T1NSD6_TRIUA
Mixed, incl. RST domain, and QWRF family: TRIUR3_22494, TRIUR3_06406, TRIUR3_32886, T1NR34_TRIUA, T1NSD6_TRIUA
Mixed, incl. D-mannose binding lectin, and DRM complex: TRIUR3_03903, TRIUR3_11976, T1LWU4_TRIUA, T1MMT2_TRIUA, T1MPL2_TRIUA
Mostly uncharacterized, incl. Myosin-binding protein, and Transcription factor IIS, N-terminal: TRIUR3_12876, TRIUR3_23274, TRIUR3_25259, TRIUR3_18682, TRIUR3_06398, TRIUR3_28081, TRIUR3_14596, TRIUR3_05629, TRIUR3_18113, TRIUR3_29854, TRIUR3_14045, TRIUR3_34703, TRIUR3_05569, TRIUR3_30460, TRIUR3_29445, TRIUR3_09354, TRIUR3_13043, TRIUR3_09098, TRIUR3_15608, TRIUR3_32159, TRIUR3_19555
Mixed, incl. Myosin-binding protein, and Protein BRANCHLESS TRICHOME-like: TRIUR3_12876, TRIUR3_18682, TRIUR3_05629, TRIUR3_29854, TRIUR3_14045, TRIUR3_34703, TRIUR3_05569, TRIUR3_30460, TRIUR3_09354, TRIUR3_09098, TRIUR3_15608, TRIUR3_19555
